IMP biosynthesis via de novo pathway in Striga asiatica

Class: Purine metabolism. Proteins placed by automatic annotation (unreviewed entries).

Sub-pathway: IMP from 5-formamido-1-(5-phospho-D-ribosyl)imidazole-4-carboxamide
Step 1 of 1: IMP cyclohydrolase (EC 3.5.4.10); phosphoribosylaminoimidazolecarboxamide formyltransferase (EC 2.1.2.3). Genes: STAS_15495 (A0A5A7Q285)
  IMP + H2O = 5-formamido-1-(5-phospho-D-ribosyl)imidazole-4-carboxamide [RHEA:18445]
  (6R)-10-formyltetrahydrofolate + 5-amino-1-(5-phospho-beta-D-ribosyl)imidazole-4-carboxamide = 5-formamido-1-(5-phospho-D-ribosyl)imidazole-4-carboxamide + (6S)-5,6,7,8-tetrahydrofolate [RHEA:22192]

Sub-pathway: N(1)-(5-phospho-D-ribosyl)glycinamide from 5-phospho-alpha-D-ribose 1-diphosphate
Step 1 of 2: amidophosphoribosyltransferase (EC 2.4.2.14). Genes: STAS_27592 (A0A5A7R1Z5)
  5-phospho-beta-D-ribosylamine + L-glutamate + diphosphate = 5-phospho-alpha-D-ribose 1-diphosphate + L-glutamine + H2O [RHEA:14905]

Sub-pathway: N(2)-formyl-N(1)-(5-phospho-D-ribosyl)glycinamide from N(1)-(5-phospho-D-ribosyl)glycinamide (10-formyl THF route)
Step 1 of 1: phosphoribosylglycinamide formyltransferase 1 (EC 2.1.2.2). Genes: STAS_25297 (A0A5A7QS07)
  N(1)-(5-phospho-beta-D-ribosyl)glycinamide + (6R)-10-formyltetrahydrofolate = N(2)-formyl-N(1)-(5-phospho-beta-D-ribosyl)glycinamide + (6S)-5,6,7,8-tetrahydrofolate + H(+) [RHEA:15053]

Sub-pathway: 5-amino-1-(5-phospho-D-ribosyl)imidazole from N(2)-formyl-N(1)-(5-phospho-D-ribosyl)glycinamide
Step 1 of 2: phosphoribosylformylglycinamidine synthase (EC 6.3.5.3). Genes: STAS_11192 (A0A5A7PQ97)
  N(2)-formyl-N(1)-(5-phospho-beta-D-ribosyl)glycinamide + L-glutamine + ATP + H2O = 2-formamido-N(1)-(5-O-phospho-beta-D-ribosyl)acetamidine + L-glutamate + ADP + phosphate + H(+) [RHEA:17129]
Step 2 of 2: phosphoribosylformylglycinamidine cyclo-ligase (EC 6.3.3.1). Genes: STAS_00183 (A0A5A7NVS1), STAS_13154 (A0A5A7PVW2)
  2-formamido-N(1)-(5-O-phospho-beta-D-ribosyl)acetamidine + ATP = 5-amino-1-(5-phospho-beta-D-ribosyl)imidazole + ADP + phosphate + H(+) [RHEA:23032]

Sub-pathway: 5-amino-1-(5-phospho-D-ribosyl)imidazole-4-carboxylate from 5-amino-1-(5-phospho-D-ribosyl)imidazole (carboxylase route)
Step 1 of 1: phosphoribosylaminoimidazole carboxylase (EC 4.1.1.21). Genes: STAS_21879 (A0A5A7QM14)
  5-amino-1-(5-phospho-D-ribosyl)imidazole-4-carboxylate + H(+) = 5-amino-1-(5-phospho-beta-D-ribosyl)imidazole + CO2 [RHEA:10792]

Sub-pathway: 5-amino-1-(5-phospho-D-ribosyl)imidazole-4-carboxamide from 5-amino-1-(5-phospho-D-ribosyl)imidazole-4-carboxylate
Step 1 of 2: phosphoribosylaminoimidazolesuccinocarboxamide synthase (EC 6.3.2.6). Genes: STAS_09276 (A0A5A7PK40)
  5-amino-1-(5-phospho-D-ribosyl)imidazole-4-carboxylate + L-aspartate + ATP = (2S)-2-[5-amino-1-(5-phospho-beta-D-ribosyl)imidazole-4-carboxamido]succinate + ADP + phosphate + 2 H(+) [RHEA:22628]

Not placed at a step:
Other members. Genes: STAS_11908 (A0A5A7PS38), STAS_22908 (A0A5A7QKM2)
